Organism: Upupa epops. Proteins placed by automatic annotation (unreviewed entries).

Sub-pathway: N-acetylputrescine from putrescine
Step 1 of 1: diamine N-acetyltransferase (EC 2.3.1.57). Genes: Sat1 (UPUEPO_R06728, A0A7K6B8X4)
  an alkane-alpha,omega-diamine + acetyl-CoA = an N-acetylalkane-alpha,omega-diamine + CoA + H(+) [RHEA:11116]
  spermine + acetyl-CoA = N(1)-acetylspermine + CoA + H(+) [RHEA:33099]
  spermidine + acetyl-CoA = N(1)-acetylspermidine + CoA + H(+) [RHEA:28150]

Pathway: putrescine degradation (amine and polyamine degradation) in Upupa epops.
